Nucleotide Salvage Pathway in Methylobacter tundripaludum SV96
Subsystem of EMBL GEMs Methylobacter tundripaludum SV96, a genome-scale metabolic model of Methylobacter tundripaludum SV96. It holds 84 reactions and 59 genes.
The model file names no subsystems; reactions are grouped by the subsystem or pathway that their identifiers have in BiGG, VMH, KEGG or MetaCyc, so a group may be only a fragment of its pathway.

1. Adenylate kinase (ADK1), EC 2.7.4.3
   AMP + ATP <-> 2 ADP  (cytosol)
   Genes: WP_006889315.1

2. Adenylate cyclase (ADNCYC), EC 4.6.1.1
   ATP -> CAMP + Diphosphate  (cytosol)
   Genes: WP_006889912.1 or WP_006890089.1 or WP_006891686.1 or WP_006891803.1 or WP_081466931.1

3. 3',5'-cyclic-nucleotide phosphodiesterase (PDE1), EC 3.1.4.53
   CAMP + H2O -> AMP + H+  (cytosol)
   Genes: WP_006889703.1 or WP_006889970.1 or WP_006890319.1

4. Ap4A synthetase (AP4AS), EC 2.7.7
   2 ATP + H+ -> P1,P4-Bis(5'-adenosyl) tetraphosphate + Diphosphate  (cytosol)
   Genes: WP_006889884.1

5. Ap4A hydrolase (AP4AH), EC 3.6.1.41
   P1,P4-Bis(5'-adenosyl) tetraphosphate + H2O -> 2 ADP + 2 H+  (cytosol)
   Genes: WP_006891261.1

6. ATP amine hydrolysis (spontaneous) (ATPHs), EC 3.5.4.18
   ATP + H+ + H2O -> ITP + Ammonium  (cytosol)
   Genes: none (spontaneous)

7. Nucleoside-triphosphatase (ITP) (NTP10), EC 3.6.1.5
   H2O + ITP -> H+ + IDP + Phosphate  (cytosol)
   Genes: WP_006892994.1

8. Nucleoside triphosphate pyrophosphorylase (itp) (NTPP9), EC 3.6.1.8
   H2O + ITP -> H+ + IMP + Diphosphate  (cytosol)
   Genes: WP_006891312.1

9. 5'-nucleotidase (IMP) (NTD11), EC 3.1.3.5
   H2O + IMP -> Inosine + Phosphate  (cytosol)
   Genes: WP_006892028.1

10. Purine-nucleoside phosphorylase (Inosine) (PUNP5), EC 2.4.2.15
   Inosine + Phosphate <-> Hypoxanthine + Alpha-D-Ribose 1-phosphate  (cytosol)

11. Hypoxanthine dehydrogenase (HXAND), EC 1.17.1.4
   H2O + Hypoxanthine + NAD+ -> H+ + NADH + Xanthine  (cytosol)
   Genes: WP_006893398.1 or WP_006893402.1 or WP_006893926.1

12. Xanthine dehydrogenase (XAND), EC 1.17.1.4
   H2O + NAD+ + Xanthine -> H+ + NADH + Urate  (cytosol)
   Genes: WP_006893398.1 or WP_006893402.1 or WP_006893926.1

13. Xanthine phosphoribosyltransferase (XPPT), EC 2.4.2.8
   5-Phospho-alpha-D-ribose 1-diphosphate + Xanthine -> Diphosphate + Xanthosine 5'-phosphate  (cytosol)
   Genes: WP_006889599.1

14. 5'-nucleotidase (XMP) (NTD10), EC 3.1.3.5
   H2O + Xanthosine 5'-phosphate -> Phosphate + Xanthosine  (cytosol)
   Genes: WP_006892028.1

15. Hypoxanthine phosphoribosyltransferase (Hypoxanthine) (HXPRT), EC 2.4.2.8
   Hypoxanthine + 5-Phospho-alpha-D-ribose 1-diphosphate -> IMP + Diphosphate  (cytosol)
   Genes: WP_006889599.1 or WP_006892764.1

16. Purine-nucleoside phosphorylase (Deoxyinosine) (PUNP6), EC 2.4.2.4
   Deoxyinosine + Phosphate <-> 2-Deoxy-D-ribose 1-phosphate + Hypoxanthine  (cytosol)

17. Deoxyuridine phosphorylase (DURIPP), EC 2.4.2.4
   Deoxyuridine + Phosphate <-> 2-Deoxy-D-ribose 1-phosphate + Uracil  (cytosol)
   Genes: WP_006890634.1

18. Thymidine phosphorylase (TMDPP), EC 2.4.2.4
   Phosphate + Thymidine <-> 2-Deoxy-D-ribose 1-phosphate + Thymine  (cytosol)
   Genes: WP_006890634.1

19. Pyrimidine-nucleoside phosphorylase (uracil) (PYNP2r), EC 2.4.2.3
   Phosphate + Uridine <-> Alpha-D-Ribose 1-phosphate + Uracil  (cytosol)

20. Purine-nucleoside phosphorylase (Adenosine) (PUNP1), EC 2.4.2.1
   Adenosine + Phosphate <-> Adenine + Alpha-D-Ribose 1-phosphate  (cytosol)
   Genes: WP_006889891.1

21. Adenine phosphoribosyltransferase (ADPT), EC 2.4.2.8
   Adenine + 5-Phospho-alpha-D-ribose 1-diphosphate -> AMP + Diphosphate  (cytosol)
   Genes: WP_006889897.1

22. Purine-nucleoside phosphorylase (Guanosine) (PUNP3), EC 2.4.2.15
   Guanosine + Phosphate <-> Guanine + Alpha-D-Ribose 1-phosphate  (cytosol)

23. Guanine deaminase (GUAD), EC 3.5.4.3
   Guanine + H+ + H2O -> Ammonium + Xanthine  (cytosol)
   Genes: WP_006890357.1

24. Guanine phosphoribosyltransferase (GUAPRT), EC 2.4.2.8
   Guanine + 5-Phospho-alpha-D-ribose 1-diphosphate -> GMP + Diphosphate  (cytosol)
   Genes: WP_006889599.1 or WP_006889897.1 or WP_006892764.1

25. Guanylate kinase (GMP:ATP) (GK1), EC 2.7.4.8
   ATP + GMP <-> ADP + GDP  (cytosol)
   Genes: WP_006891297.1

26. 5'-nucleotidase (GMP) (NTD9), EC 3.1.3.5
   GMP + H2O -> Guanosine + Phosphate  (cytosol)
   Genes: WP_006892028.1

27. Uracil phosphoribosyltransferase (UPPRT), EC 2.4.2.9
   5-Phospho-alpha-D-ribose 1-diphosphate + Uracil -> Diphosphate + UMP  (cytosol)
   Genes: WP_006890741.1

28. 5'-nucleotidase (UMP) (NTD2), EC 3.1.3.5
   H2O + UMP -> Phosphate + Uridine  (cytosol)
   Genes: WP_006892028.1

29. UMP kinase (UMPK), EC 2.7.4.4
   ATP + UMP <-> ADP + UDP  (cytosol)
   Genes: WP_006889946.1 or WP_006893891.1

30. Cytosine deaminase (CSND), EC 3.5.4.1
   Cytosine + H+ + H2O -> Ammonium + Uracil  (cytosol)
   Genes: WP_006891091.1 or WP_006893181.1

31. Cytidylate kinase (CMP) (CYTK1), EC 2.7.4.25
   ATP + CMP <-> ADP + CDP  (cytosol)
   Genes: WP_006893891.1

32. Nucleoside-diphosphate kinase (ATP:CDP) (NDPK3), EC 2.7.4.6
   ATP + CDP <-> ADP + CTP  (cytosol)
   Genes: WP_006892150.1

33. Nucleoside-triphosphatase (CTP) (NTP5), EC 3.6.1.5
   CTP + H2O -> CDP + H+ + Phosphate  (cytosol)
   Genes: WP_006892994.1

34. Pyruvate kinase(4) (PYK4), EC 2.7.1.40
   CDP + H+ + Phosphoenolpyruvate -> CTP + Pyruvate  (cytosol)
   Genes: WP_006893676.1

35. Nucleoside triphosphate pyrophosphorylase (ctp) (NTPP4), EC 3.6.1.8
   CTP + H2O -> CMP + H+ + Diphosphate  (cytosol)
   Genes: WP_006891880.1

36. Ribonucleoside-diphosphate reductase (CDP) (RNDR3), EC 1.17.4.1
   CDP + Reduced thioredoxin -> DCDP + H2O + Oxidized thioredoxin  (cytosol)
   Genes: WP_006891159.1 or WP_006892869.1

37. Cytidylate kinase (dCMP) (CYTK2), EC 2.7.4.25
   ATP + DCMP <-> ADP + DCDP  (cytosol)
   Genes: WP_006893891.1

38. Nucleoside-diphosphate kinase (ATP:dCDP) (NDPK7), EC 2.7.4.6
   ATP + DCDP <-> ADP + DCTP  (cytosol)
   Genes: WP_006892150.1

39. DCTP deaminase (DCTPD), EC 3.5.4.13
   DCTP + H+ + H2O -> DUTP + Ammonium  (cytosol)
   Genes: WP_006891132.1

40. DUTP diphosphatase (DUTPDP), EC 3.6.1.23
   DUTP + H2O -> DUMP + H+ + Diphosphate  (cytosol)
   Genes: WP_006891033.1

41. 5'-nucleotidase (dUMP) (NTD1), EC 3.1.3.89
   DUMP + H2O -> Deoxyuridine + Phosphate  (cytosol)
   Genes: WP_006892028.1 or WP_006894048.1

42. Deoxyuridine kinase (ATP:Deoxyuridine) (DURIK1), EC 2.7.1.21
   ATP + Deoxyuridine -> ADP + DUMP + H+  (cytosol)

43. Thymidylate synthase (TMDS), EC 2.1.1.45
   DUMP + 5,10-Methylenetetrahydrofolate -> 7,8-Dihydrofolate + DTMP  (cytosol)
   Genes: WP_006891257.1

44. DTMP kinase (DTMPK), EC 2.7.4.9
   ATP + DTMP <-> ADP + DTDP  (cytosol)
   Genes: WP_006890008.1

45. Nucleoside-diphosphate kinase (ATP:dTDP) (NDPK4), EC 2.7.4.6
   ATP + DTDP <-> ADP + DTTP  (cytosol)
   Genes: WP_006892150.1

46. Nucleoside triphosphate pyrophosphorylase (dttp) (NTPP7), EC 3.6.1.19
   DTTP + H2O -> DTMP + H+ + Diphosphate  (cytosol)
   Genes: WP_006891880.1

47. 5'-nucleotidase (dTMP) (NTD5), EC 3.1.3.89
   DTMP + H2O -> Phosphate + Thymidine  (cytosol)
   Genes: WP_006892028.1 or WP_006894048.1

48. Uridylate kinase (dUMP) (URIDK2r), EC 2.7.4.9
   ATP + DUMP <-> ADP + DUDP  (cytosol)
   Genes: WP_006889946.1

49. Nucleoside-diphosphate kinase (ATP:dUDP) (NDPK6), EC 2.7.4.6
   ATP + DUDP <-> ADP + DUTP  (cytosol)
   Genes: WP_006892150.1

50. Nucleoside triphosphate pyrophosphorylase (dctp) (NTPP3), EC 3.6.1.65
   DCTP + H2O -> DCMP + H+ + Diphosphate  (cytosol)
   Genes: WP_006891880.1

51. 5'-nucleotidase (dCMP) (NTD3), EC 3.1.3.89
   DCMP + H2O -> Deoxycytidine + Phosphate  (cytosol)
   Genes: WP_006892028.1 or WP_006894048.1

52. Diguanylate cyclase (DGUNC)
   2 GTP -> 2 Diphosphate + Cyclic diguanosine monophosphate  (cytosol)
   Genes: WP_006889376.1 or WP_006889662.1 or WP_006889671.1 or WP_006889847.1 or WP_006890663.1 or WP_006890789.1 or WP_006891336.1 or WP_006891361.1 or WP_006891506.1 or WP_006891631.1 or WP_006891997.1 or WP_006892104.1 or WP_006893053.1 or WP_006893220.1 or WP_006893490.1 or WP_040581063.1

53. GTP amine hydrolysis (spontaneous) (GTPHs)
   GTP + H+ + H2O -> Ammonium + XTP  (cytosol)
   Genes: none (spontaneous)

54. Nucleoside triphosphate pyrophosphorylase (xtp) (NTPP11), EC 3.6.1.66
   H2O + XTP -> H+ + Diphosphate + Xanthosine 5'-phosphate  (cytosol)
   Genes: WP_006891312.1

55. Guanylate cyclase (GUACYC), EC 4.6.1.2
   GTP -> 3',5'-Cyclic GMP + Diphosphate  (cytosol)
   Genes: WP_006890089.1 or WP_081466931.1

56. 3',5'-cyclic-nucleotide phosphodiesterase (PDE4), EC 3.1.4.35
   3',5'-Cyclic GMP + H2O -> GMP + H+  (cytosol)
   Genes: WP_006889970.1 or WP_006890319.1

57. Linear diguanylate phosphodiesterase (LDGUNPD)
   H2O + 5-Phosphoguanylyl(3->5)guanosine -> 2 GMP + H+  (cytosol)

58. Nucleoside-diphosphate kinase (ATP:GDP) (NDPK1), EC 2.7.4.6
   ATP + GDP <-> ADP + GTP  (cytosol)
   Genes: WP_006892150.1

59. Nucleoside-diphosphate kinase (ATP:UDP) (NDPK2), EC 2.7.4.6
   ATP + UDP <-> ADP + UTP  (cytosol)
   Genes: WP_006892150.1

60. Nucleoside triphosphate pyrophosphorylase (utp) (NTPP8), EC 3.6.1.8
   H2O + UTP -> H+ + Diphosphate + UMP  (cytosol)
   Genes: WP_006891880.1

61. Nicotinate-nucleotide adenylyltransferase (NNATr), EC 2.7.7.18
   ATP + H+ + Nicotinate D-ribonucleotide <-> Deamino-NAD+ + Diphosphate  (cytosol)
   Genes: WP_006890194.1

62. 5'-nucleotidase (CMP) (NTD4), EC 3.1.3.91
   CMP + H2O -> Cytidine + Phosphate  (cytosol)
   Genes: WP_006892028.1

63. ATP:cytidine 5'-phosphotransferase (CYTDK1), EC 2.7.1.48
   ATP + Cytidine -> ADP + CMP + H+  (cytosol)

64. 5'-nucleotidase (AMP) (NTD7), EC 3.1.3.5
   AMP + H2O -> Adenosine + Phosphate  (cytosol)
   Genes: WP_006892028.1

65. Adenosine kinase (ADNK1), EC 2.7.1.74
   Adenosine + ATP -> ADP + AMP + H+  (cytosol)
   Genes: WP_006891881.1

66. Nucleoside-triphosphatase (GTP) (NTP3), EC 3.6.5.6
   GTP + H2O -> GDP + H+ + Phosphate  (cytosol)
   Genes: WP_006892994.1

67. Nucleoside triphosphate pyrophosphorylase (gtp) (NTPP2), EC 3.6.1.8
   GTP + H2O -> GMP + H+ + Diphosphate  (cytosol)
   Genes: WP_006889302.1 or WP_006891880.1

68. Nucleoside triphosphate pyrophosphorylase (atp) (NTPP6), EC 3.6.1.8
   ATP + H2O -> AMP + H+ + Diphosphate  (cytosol)
   Genes: WP_006891880.1

69. Pyruvate kinase(2) (PYK2), EC 2.7.1.40
   H+ + Phosphoenolpyruvate + UDP -> Pyruvate + UTP  (cytosol)
   Genes: WP_006893676.1

70. Pyruvate kinase(3) (PYK3), EC 2.7.1.40
   GDP + H+ + Phosphoenolpyruvate -> GTP + Pyruvate  (cytosol)
   Genes: WP_006893676.1

71. Ribonucleoside-diphosphate reductase (ADP) (RNDR1), EC 1.17.4.1
   ADP + Reduced thioredoxin -> DADP + H2O + Oxidized thioredoxin  (cytosol)
   Genes: WP_006891159.1 or WP_006892869.1

72. Deoxyadenylate kinase (DADK), EC 2.7.4.3
   ATP + DAMP <-> ADP + DADP  (cytosol)
   Genes: WP_006889315.1 or WP_006890785.1

73. Nucleoside-diphosphate kinase (ATP:dADP) (NDPK8), EC 2.7.4.6
   ATP + DADP <-> ADP + DATP  (cytosol)
   Genes: WP_006892150.1

74. DATP amine hydrolysis (spontaneous) (DATPHs)
   DATP + H+ + H2O -> DITP + Ammonium  (cytosol)
   Genes: none (spontaneous)

75. Nucleoside triphosphate pyrophosphorylase (ditp) (NTPP10), EC 3.6.1.66
   DITP + H2O -> DIMP + H+ + Diphosphate  (cytosol)
   Genes: WP_006891312.1

76. 5'-nucleotidase (dIMP) (NTD12)
   DIMP + H2O -> Deoxyinosine + Phosphate  (cytosol)
   Genes: WP_006892028.1 or WP_006894048.1

77. Nucleoside triphosphate pyrophosphorylase (datp) (NTPP5), EC 3.6.1.19
   DATP + H2O -> DAMP + H+ + Diphosphate  (cytosol)
   Genes: WP_006891880.1

78. 5'-nucleotidase (dAMP) (NTD6), EC 3.1.3.89
   DAMP + H2O -> Deoxyadenosine + Phosphate  (cytosol)
   Genes: WP_006892028.1 or WP_006894048.1

79. Ribonucleoside-diphosphate reductase (GDP) (RNDR2), EC 1.17.4.1
   GDP + Reduced thioredoxin -> DGDP + H2O + Oxidized thioredoxin  (cytosol)
   Genes: WP_006891159.1 or WP_006892869.1

80. Deoxyguanylate kinase (dGMP:ATP) (DGK1), EC 2.7.4.8
   ATP + DGMP <-> ADP + DGDP  (cytosol)
   Genes: WP_006891297.1

81. Nucleoside-diphosphate kinase (ATP:dGDP) (NDPK5), EC 2.7.4.6
   ATP + DGDP <-> ADP + DGTP  (cytosol)
   Genes: WP_006892150.1

82. Nucleoside triphosphate pyrophosphorylase (dgtp) (NTPP1), EC 3.6.1.19
   DGTP + H2O -> DGMP + H+ + Diphosphate  (cytosol)
   Genes: WP_006889302.1 or WP_006891880.1

83. 5'-nucleotidase (dGMP) (NTD8), EC 3.1.3.89
   DGMP + H2O -> Deoxyguanosine + Phosphate  (cytosol)
   Genes: WP_006892028.1 or WP_006894048.1

84. Ribonucleoside-diphosphate reductase (UDP) (RNDR4), EC 1.17.4.1
   Reduced thioredoxin + UDP -> DUDP + H2O + Oxidized thioredoxin  (cytosol)
   Genes: WP_006891159.1 or WP_006892869.1